Prephenate biosynthesis in Luteimonas chenhongjianii

Class: Metabolic intermediate biosynthesis. Proteins placed by automatic annotation (unreviewed entries).

Sub-pathway: prephenate from chorismate
Step 1 of 1: chorismate mutase (EC 5.4.99.5); prephenate dehydratase (EC 4.2.1.51). Genes: CNR27_09155 (A0A290XEL8)
  chorismate = prephenate [RHEA:13897]
  prephenate + H(+) = 3-phenylpyruvate + CO2 + H2O [RHEA:21648]
